Glycosphingolipid biosynthesis - globo and isoglobo series - Diachasma alloeum
KEGG pathway dam00603
Organism: Diachasma alloeum (Eukaryotes > Animals > Insects > Hymenoptera)
Derived from the reference map by orthology, which does not show that the pathway is active here.
Class: Metabolism > Glycan biosynthesis and metabolism

Reactions
  Lactosylceramide => Globotriaosylceramide. UDP-D-galactose + Lactosylceramide <=> UDP + Globotriaosylceramide (R05960, EC 2.4.1.228). Catalysed by lactosylceramide 4-alpha-galactosyltransferase: 107036410, 107036540, 107036541.
  Globoside => Globotriaosylceramide. H2O + Globoside <=> N-Acetyl-D-galactosamine + Globotriaosylceramide (R05963, EC 3.2.1.52). Catalysed by hexosaminidase: 107035691, Hexo1 (107042128), 107039484.
  Galactosylgloboside => Globo-H. GDP-L-fucose + Galactosylgloboside <=> GDP + Globo-H (R05968, EC 2.4.1.69). Catalysed by galactoside 2-L-fucosyltransferase 1/2: 107042564.
  Forssman antigen => Globoside. H2O + Forssman antigen <=> N-Acetyl-D-galactosamine + Globoside (R05966, EC 3.2.1.49). Catalysed by alpha-N-acetylgalactosaminidase: 107042922.
  Globoside => IV4-alpha-Gal-Gb4Cer. UDP-D-galactose + Globoside <=> UDP + IV4-alpha-Gal-Gb4Cer (R11376, EC 2.4.1.228). Catalysed by lactosylceramide 4-alpha-galactosyltransferase: 107036410, 107036540, 107036541.
  NORint => NOR2 antigen. UDP-D-galactose + NORint <=> UDP + NOR2 antigen (R11377, EC 2.4.1.228). Catalysed by lactosylceramide 4-alpha-galactosyltransferase: 107036410, 107036540, 107036541.
